A KEGG organism pathway
Organism: Streptomyces fradiae (Prokaryotes > Bacteria > Actinomycetota > Streptomyces)
Genes are placed on KEGG's reference pathway by orthology. The organism may not use every step.
Only part of this genome's gene assignments is listed here.

[Reactions]
4-Hydroxy-2-oxopentanoate => Pyruvate + Acetaldehyde. Acetaldehyde + Pyruvate <=> 4-Hydroxy-2-oxopentanoate (R00750, EC 4.1.3.39). Catalysed by 4-hydroxy 2-oxovalerate aldolase: CP974_19185.
2-Hydroxymuconate <=> gamma-Oxalocrotonate (R03966, EC 5.3.2.6). Catalysed by 4-oxalocrotonate tautomerase: CP974_25360.

Name of this pathway: Dioxin degradation - Streptomyces fradiae
KEGG pathway sfb00621
Class: Metabolism > Xenobiotics biodegradation and metabolism
